Isopentenyl diphosphate biosynthesis via mevalonate pathway in Caenorhabditis elegans

Class: Isoprenoid biosynthesis. Proteins placed by automatic annotation (unreviewed entries).

Other members. Genes: CELE_F32D8.13 (I2HAD9), mvk-1 (CELE_Y42G9A.4, Q65XX8)
